A KEGG organism pathway
Organism: Colwellia psychrerythraea (Prokaryotes > Bacteria > other Gammaproteobacteria > Colwellia)
Derived from the reference map by orthology, which does not show that the pathway is active here.

Genes:
  rnc (CPS_4122): ribonuclease III [K03685; EC 3.1.26.3]
  orn (CPS_4379): oligoribonuclease [K13288; EC 3.1.-.-]
  CPS_4795: RIO1/ZK632.3/MJ0444 family protein [K07178; EC 2.7.11.1]

The pathway described above: Ribosome biogenesis in eukaryotes - Colwellia psychrerythraea
KEGG pathway cps03008
Class: Genetic Information Processing > Translation
